Leucopelargonidin and leucocyanidin biosynthesis

Organism: Arachis ipaensis
Source: Plant Reactome R-AIP-1119415

Inferred computationally, by protein orthology, from the curated rice pathway; names of forms and residue numbers follow that pathway's proteins.

Parent pathway: Secondary metabolism

Steps (the source gives no order):

Step 1. dihydrokaempferol + NADPH + H+ + O2 -> dihydroquercetin + NADP+ + H2O
Reaction: dihydrokaempferol + NADPH + H+ + O2 → dihydroquercetin + NADP+ + H2O
Compartment: cytosol
Enzyme or catalyst: Araip.21BTV, flavonoid 3'-monooxygenase activity (EC 1.14.14.82)
Where:
  dihydroquercetin = (+)-taxifolin

Step 2. eriodictyol+O2+alpha-ketoglutarate->dihydroquercetin+CO2+succinate
Reaction: eriodictyol + O2 + 2OG → dihydroquercetin + CO2 + SUCCA
Compartment: cytosol
Enzyme or catalyst: Araip.NIV47, flavanone 3-dioxygenase activity (EC 1.14.11.9)
Where:
  2OG = 2-oxoglutarate(2-)
  SUCCA = succinate(2-)

Participating genes (2): Araip.21BTV, Araip.NIV47